L-phenylalanine biosynthesis in Treponema primitia ZAS-2

Class: Amino-acid biosynthesis. Proteins placed by automatic annotation (unreviewed entries).

Sub-pathway: phenylpyruvate from prephenate
Step 1 of 1: prephenate dehydratase (EC 4.2.1.51). Genes: pheA (TREPR_0966, F5YI34)
  prephenate + H(+) = 3-phenylpyruvate + CO2 + H2O [RHEA:21648]
